A KEGG organism pathway
Organism: Streptomyces inhibens (Prokaryotes > Bacteria > Actinomycetota > Streptomyces)
Derived from the reference map by orthology, which does not show that the pathway is active here.

Interactions and regulation (reference wiring, genes placed by orthology)
  Key: -> activation, -| inhibition, => induced expression, =| repressed expression, --- binding, -+- dissociation, ..> indirect effect, -/- lost interaction, ... state change.
  ptsP -> KI385_32915 [ptsH] (phosphorylation)
  KI385_32915 [ptsH] -> KI385_07350 [crr]; KI385_17810 [nagE]/KI385_17815 [nagE]; KI385_27115 [scrA]; the complex of KI385_33495 [ulaA] + KI385_33490 [ulaC]; KI385_18400 [manP] (phosphorylation)
  KI385_07350 [crr] is linked to D-Glucose 6-phosphate (relation type not given)
  KI385_17810 [nagE]/KI385_17815 [nagE] is linked to N-Acetyl-D-glucosamine 6-phosphate (relation type not given)
  KI385_07350 [crr] is linked to Maltose 6'-phosphate/D-Glucose 6-phosphate (relation type not given)
  KI385_27115 [scrA] is linked to Sucrose 6-phosphate (relation type not given)
  KI385_07350 [crr] is linked to Arbutin 6-phosphate/Salicin 6-phosphate/6-Phospho-beta-D-glucosyl-(1,4)-D-glucose (relation type not given)
  KI385_07350 [crr] is linked to N-Acetylmuramic acid 6-phosphate (relation type not given)
  KI385_07350 [crr] is linked to alpha,alpha'-Trehalose 6-phosphate (relation type not given)
  KI385_18400 [manP] -> D-Mannose 6-phosphate (phosphorylation)
  The complex of KI385_33495 [ulaA] + KI385_33490 [ulaC] is linked to L-Ascorbate 6-phosphate (relation type not given)
  KI385_32915 [ptsH] -> KI385_19530 [fruA] (phosphorylation)
  D-Glucose is linked to KI385_07350 [crr] (relation type not given)
  pfkB is linked to beta-D-Fructose 1,6-bisphosphate (relation type not given)
  N-Acetyl-D-glucosamine is linked to KI385_17810 [nagE]/KI385_17815 [nagE] (relation type not given)
  Maltose/D-Glucose is linked to KI385_07350 [crr] (relation type not given)
  Sucrose is linked to KI385_27115 [scrA] (relation type not given)
  Arbutin/Salicin/Cellobiose is linked to KI385_07350 [crr] (relation type not given)
  alpha,alpha-Trehalose is linked to KI385_07350 [crr] (relation type not given)
  N-Acetylmuramate is linked to KI385_07350 [crr] (relation type not given)
  D-Mannose -> KI385_18400 [manP] (phosphorylation)
  Ascorbate is linked to the complex of KI385_33495 [ulaA] + KI385_33490 [ulaC] (relation type not given)

Genes
  ptsP (KI385_07355): phosphoenolpyruvate--protein phosphotransferase [K08483; EC 2.7.3.9]
  KI385_32915: HPr family phosphocarrier protein [K02784]
  KI385_07350: PTS glucose transporter subunit IIA [K02777; EC 2.7.1.-]
  KI385_17810: PTS transporter subunit EIIC [K02804; EC 2.7.1.193]
  KI385_17815: PTS transporter subunit EIIC [K02804; EC 2.7.1.193]
  KI385_27115: PTS transporter subunit EIIC [K02810; EC 2.7.1.211]
  KI385_18400: fructose-specific PTS transporter subunit EIIC [K25814; EC 2.7.1.191]
  KI385_33490: PTS sugar transporter subunit IIA [K02821; EC 2.7.1.194]
  KI385_33495: PTS ascorbate transporter subunit IIC [K03475]
  KI385_19530: fructose-specific PTS transporter subunit EIIC [K02770; EC 2.7.1.202]
  pfkB (KI385_19535): 1-phosphofructokinase [K00882; EC 2.7.1.56]

The pathway described above: Phosphotransferase system (PTS) - Streptomyces inhibens
KEGG pathway sine02060
Class: Environmental Information Processing > Membrane transport
